Methylglyoxal degradation in Amanita thiersii Skay4041

Class: Secondary metabolite metabolism. Proteins placed by automatic annotation (unreviewed entries).

Sub-pathway: (R)-lactate from methylglyoxal
Step 1 of 2: lactoylglutathione lyase (EC 4.4.1.5). Genes: AMATHDRAFT_50431 (A0A2A9N8U9)
  (R)-S-lactoylglutathione = methylglyoxal + glutathione [RHEA:19069]
Step 2 of 2: hydroxyacylglutathione hydrolase (EC 3.1.2.6). Genes: AMATHDRAFT_146105 (A0A2A9NQU1)
  an S-(2-hydroxyacyl)glutathione + H2O = a 2-hydroxy carboxylate + glutathione + H(+) [RHEA:21864]
